Organism: Aliikangiella coralliicola. Proteins placed by automatic annotation (unreviewed entries).

Member: molybdopterin synthase (EC 2.8.1.12). Genes: FLL46_22840 (A0A545U4Q5)
  2 [molybdopterin-synthase sulfur-carrier protein]-C-terminal-Gly-aminoethanethioate + cyclic pyranopterin phosphate + H2O = molybdopterin + 2 [molybdopterin-synthase sulfur-carrier protein]-C-terminal Gly-Gly + 2 H(+) [RHEA:26333]
Member: molybdopterin molybdotransferase (EC 2.10.1.1). Genes: FLL46_11665 (A0A545UDH4)
  adenylyl-molybdopterin + molybdate = Mo-molybdopterin + AMP + H(+) [RHEA:35047]
Member: GTP 3',8-cyclase (EC 4.1.99.22). Genes: moaA (FLL46_11670, A0A545UDI2)
  GTP + AH2 + S-adenosyl-L-methionine = (8S)-3',8-cyclo-7,8-dihydroguanosine 5'-triphosphate + 5'-deoxyadenosine + L-methionine + A + H(+) [RHEA:49576]
Member: cyclic pyranopterin monophosphate synthase (EC 4.6.1.17). Genes: moaC (FLL46_22850, A0A545U4R0)
  (8S)-3',8-cyclo-7,8-dihydroguanosine 5'-triphosphate = cyclic pyranopterin phosphate + diphosphate [RHEA:49580]
Other members. Genes: moaD (FLL46_22845, A0A545U4R7), moaB (FLL46_11600, A0A545UDG1)

Pathway: molybdopterin biosynthesis (cofactor biosynthesis) in Aliikangiella coralliicola.
